Coenzyme A biosynthesis in Pukyongiella litopenaei

Class: Cofactor biosynthesis. Proteins placed by automatic annotation (unreviewed entries).

Sub-pathway: CoA from (R)-pantothenate
Step 1 of 5: pantothenate kinase (EC 2.7.1.33). Genes: coaX (C6Y53_05385, A0A2S0MMT5)
  (R)-pantothenate + ATP = (R)-4'-phosphopantothenate + ADP + H(+) [RHEA:16373]
Step 3 of 5: phosphopantothenoylcysteine decarboxylase (EC 4.1.1.36); phosphopantothenate--cysteine ligase (CTP) (EC 6.3.2.5). Genes: coaBC (C6Y53_07915, A0A2S0MP73)
  N-[(R)-4-phosphopantothenoyl]-L-cysteine + H(+) = (R)-4'-phosphopantetheine + CO2 [RHEA:16793]
  (R)-4'-phosphopantothenate + L-cysteine + CTP = N-[(R)-4-phosphopantothenoyl]-L-cysteine + CMP + diphosphate + H(+) [RHEA:19397]
Step 4 of 5: pantetheine-phosphate adenylyltransferase (EC 2.7.7.3). Genes: coaD (C6Y53_16125, A0A2S0MT61)
  (R)-4'-phosphopantetheine + ATP + H(+) = 3'-dephospho-CoA + diphosphate [RHEA:19801]
Step 5 of 5: dephospho-CoA kinase (EC 2.7.1.24). Genes: coaE (C6Y53_09095, A0A2S0MQ21)
  3'-dephospho-CoA + ATP = ADP + CoA + H(+) [RHEA:18245]
